Protein neddylation in Microcaecilia unicolor

Class: Protein modification. Proteins placed by automatic annotation (unreviewed entries).

Other members. Genes: LOC115470873 (A0A6P7XY52), UBA3 (A0A6P7Y0H8), LOC115470874 (A0A6P7Y5V3)
